A KEGG organism pathway
Organism: Desulfomarina profundi (Prokaryotes > Bacteria > Thermodesulfobacteriota > Desulfomarina)
The steps and any description are KEGG's general ones. This genome's genes are matched to them by orthology.
Only part of this genome's gene assignments is listed here.

Genes
- DGMP_01220: hypothetical protein [K00640; EC 2.3.1.30]
- DGMP_24110: serine acetyltransferase [K00640; EC 2.3.1.30]
- DGMP_08190: hypothetical protein [K02851; EC 2.7.8.33, 2.7.8.35]
- algI (DGMP_21570): alginate O-acetyltransferase complex protein AlgI [K19294]
- DGMP_21560: hypothetical protein [K19295]

Name of this pathway: Exopolysaccharide biosynthesis - Desulfomarina profundi
KEGG pathway dbk00543
Class: Metabolism > Glycan biosynthesis and metabolism
